D-alanine biosynthesis in Caballeronia concitans

Class: Amino-acid biosynthesis. Proteins placed by automatic annotation (unreviewed entries).

Sub-pathway: D-alanine from L-alanine
Step 1 of 1: alanine racemase (EC 5.1.1.1). Genes: AWB72_02758 (A0A658QXI2), AWB72_04764 (A0A658R353)
  L-alanine = D-alanine [RHEA:20249]
